A KEGG organism pathway
Organism: Clavibacter phaseoli (Prokaryotes > Bacteria > Actinomycetota > Clavibacter)
Projected from a reference pathway through KEGG orthologs, so not all of it need apply to this organism.

Reaction sequence 1:
(1) Acetyl-CoA + Oxaloacetate <=> Citrate. Citrate + CoA <=> Acetyl-CoA + H2O + Oxaloacetate (R00351, EC 2.3.3.1). Catalysed by citrate synthase: FGI33_01400, FGI33_02245.
(2) Citrate <=> Isocitrate. Citrate <=> cis-Aconitate + H2O (R01325, EC 4.2.1.3). Catalysed by aconitate hydratase: acnA (FGI33_04855). Then: Isocitrate <=> cis-Aconitate + H2O (R01900, EC 4.2.1.3). Catalysed by aconitate hydratase: acnA. Alternatively: Citrate <=> Isocitrate (R01324, EC 4.2.1.3). Catalysed by aconitate hydratase: acnA.
(3) Isocitrate => 2-Oxoglutarate. Isocitrate + NADP+ <=> Oxalosuccinate + NADPH + H+ (R01899, EC 1.1.1.42). Catalysed by isocitrate dehydrogenase: FGI33_00610. Then: Oxalosuccinate <=> 2-Oxoglutarate + CO2 (R00268, EC 1.1.1.42). Catalysed by isocitrate dehydrogenase: FGI33_00610. Alternatively: Isocitrate + NADP+ <=> 2-Oxoglutarate + CO2 + NADPH + H+ (R00267, EC 1.1.1.42). Catalysed by isocitrate dehydrogenase: FGI33_00610.
(4) 2-Oxoglutarate + Enzyme N6-(lipoyl)lysine => [Dihydrolipoyllysine-residue succinyltransferase] S-succinyldihydrolipoyllysine. 2-Oxoglutarate + Thiamin diphosphate <=> 3-Carboxy-1-hydroxypropyl-ThPP + CO2 (R00621, EC 1.2.4.2). Catalysed by multifunctional 2-oxoglutarate metabolism enzyme: FGI33_06655. Then: 3-Carboxy-1-hydroxypropyl-ThPP + Enzyme N6-(lipoyl)lysine <=> [Dihydrolipoyllysine-residue succinyltransferase] S-succinyldihydrolipoyllysine + Thiamin diphosphate (R03316, EC 1.2.4.2). Catalysed by multifunctional 2-oxoglutarate metabolism enzyme: FGI33_06655. Alternatively: 2-Oxoglutarate + Enzyme N6-(lipoyl)lysine <=> [Dihydrolipoyllysine-residue succinyltransferase] S-succinyldihydrolipoyllysine + CO2 (R01700, EC 1.2.4.2). Catalysed by multifunctional 2-oxoglutarate metabolism enzyme: FGI33_06655.
(5) [Dihydrolipoyllysine-residue succinyltransferase] S-succinyldihydrolipoyllysine <=> Succinyl-CoA + Enzyme N6-(dihydrolipoyl)lysine. Succinyl-CoA + Enzyme N6-(dihydrolipoyl)lysine <=> CoA + [Dihydrolipoyllysine-residue succinyltransferase] S-succinyldihydrolipoyllysine (R02570, EC 2.3.1.61). Catalysed by multifunctional 2-oxoglutarate metabolism enzyme: FGI33_06655.
(6) Enzyme N6-(dihydrolipoyl)lysine <=> Enzyme N6-(lipoyl)lysine. Enzyme N6-(dihydrolipoyl)lysine + NAD+ <=> Enzyme N6-(lipoyl)lysine + NADH + H+ (R07618, EC 1.8.1.4). Catalysed by dihydrolipoyl dehydrogenase: lpdA (FGI33_04940).
(7) Succinyl-CoA <=> Succinate. ATP + Succinate + CoA <=> ADP + Orthophosphate + Succinyl-CoA (R00405, EC 6.2.1.5). Catalysed by succinyl-CoA synthetase alpha subunit: sucD (FGI33_00545); succinyl-CoA synthetase beta subunit: sucC (FGI33_00540).
(8) Succinate <=> Fumarate. Quinone + Succinate <=> Hydroquinone + Fumarate (R02164, EC 1.3.5.1). Catalysed by succinate dehydrogenase flavoprotein subunit: FGI33_08445; succinate dehydrogenase iron-sulfur subunit: FGI33_08450; succinate dehydrogenase cytochrome b subunit: sdhC (FGI33_08435); succinate dehydrogenase membrane anchor subunit: FGI33_08440.
(9) Fumarate <=> (S)-Malate. (S)-Malate <=> Fumarate + H2O (R01082, EC 4.2.1.2). Catalysed by fumarate hydratase, class II: FGI33_01980.
(10) (S)-Malate => Oxaloacetate. (S)-Malate + Quinone <=> Oxaloacetate + Hydroquinone (R00361, EC 1.1.5.4). Catalysed by malate dehydrogenase (quinone): FGI33_08805.

Reaction sequence 2:
(1) Pyruvate + Thiamin diphosphate => 2-(alpha-Hydroxyethyl)thiamine diphosphate. Pyruvate + Thiamin diphosphate <=> 2-(alpha-Hydroxyethyl)thiamine diphosphate + CO2 (R00014, EC 1.2.4.1). Catalysed by pyruvate dehydrogenase E1 component: aceE (FGI33_05055).
(2) 2-(alpha-Hydroxyethyl)thiamine diphosphate + Enzyme N6-(lipoyl)lysine <=> [Dihydrolipoyllysine-residue acetyltransferase] S-acetyldihydrolipoyllysine + Thiamin diphosphate (R03270, EC 1.2.4.1). Catalysed by pyruvate dehydrogenase E1 component: aceE.
(3) [Dihydrolipoyllysine-residue acetyltransferase] S-acetyldihydrolipoyllysine <=> Acetyl-CoA + Enzyme N6-(dihydrolipoyl)lysine. Acetyl-CoA + Enzyme N6-(dihydrolipoyl)lysine <=> CoA + [Dihydrolipoyllysine-residue acetyltransferase] S-acetyldihydrolipoyllysine (R02569, EC 2.3.1.12). Catalysed by pyruvate dehydrogenase E2 component (dihydrolipoyllysine-residue acetyltransferase): sucB (FGI33_04945).
- Alternative to steps 1-3: Pyruvate => Acetyl-CoA. Pyruvate + CoA + NAD+ <=> Acetyl-CoA + CO2 + NADH + H+ (R00209, EC 1.2.1.104). Catalysed by pyruvate dehydrogenase E1 component: aceE; dihydrolipoyl dehydrogenase: lpdA; pyruvate dehydrogenase E2 component (dihydrolipoyllysine-residue acetyltransferase): sucB.
(4) Enzyme N6-(dihydrolipoyl)lysine <=> Enzyme N6-(lipoyl)lysine. Reaction R07618 (lpdA), as in step 6 of reaction sequence 1.

Further reactions:
- Oxaloacetate => Phosphoenolpyruvate. GTP + Oxaloacetate <=> GDP + Phosphoenolpyruvate + CO2 (R00431, EC 4.1.1.32). Catalysed by phosphoenolpyruvate carboxykinase (GTP): FGI33_05855.
- Oxaloacetate => Phosphoenolpyruvate. ITP + Oxaloacetate <=> IDP + Phosphoenolpyruvate + CO2 (R00726, EC 4.1.1.32). Catalysed by phosphoenolpyruvate carboxykinase (GTP): FGI33_05855.
- Pyruvate => Oxaloacetate. ATP + Pyruvate + HCO3- <=> ADP + Orthophosphate + Oxaloacetate (R00344, EC 6.4.1.1). Catalysed by pyruvate carboxylase: FGI33_03715.

Name of this pathway: Citrate cycle (TCA cycle) - Clavibacter phaseoli
KEGG pathway cpha00020
Class: Metabolism > Carbohydrate metabolism

The citrate cycle (TCA cycle, Krebs cycle) is an important aerobic pathway for the final steps of the oxidation of carbohydrates and fatty acids. The cycle starts with acetyl-CoA, the activated form of acetate, derived from glycolysis and pyruvate oxidation for carbohydrates and from beta oxidation of fatty acids. The two-carbon acetyl group in acetyl-CoA is transferred to the four-carbon compound of oxaloacetate to form the six-carbon compound of citrate. In a series of reactions two carbons in citrate are oxidized to CO2 and the reaction pathway supplies NADH for use in the oxidative phosphorylation and other metabolic processes. The pathway also supplies important precursor metabolites including 2-oxoglutarate. At the end of the cycle the remaining four-carbon part is transformed back to oxaloacetate. According to the genome sequence data, many organisms seem to lack genes for the full cycle, but contain genes for specific segments.

Modules complete in this genome:
- Citrate cycle, first carbon oxidation, oxaloacetate => 2-oxoglutarate (M00010)
- Citrate cycle, second carbon oxidation, 2-oxoglutarate => oxaloacetate (M00011)
- Gluconeogenesis, oxaloacetate => fructose-6P (M00003)
- Citrate cycle (TCA cycle, Krebs cycle) (M00009)
- Pyruvate oxidation, pyruvate => acetyl-CoA (M00307)
- Methylcitrate cycle (M00982)
